AP5S1
Organism: Homo sapiens
Evidence: text mining, prediction, high-throughput screens or automatic expansion of pathway diagrams; not curated as such by hand
Identifier: Q9NUS5
Protein name: AP-5 complex subunit sigma-1

Text-mined or predicted regulation:
- E2F4 (Transcription factor E2F4) regulates transcription of AP5S1 [HTRIdb, PAZAR, DoRothEA confidence D; PMID 17531812]
- Transcription factors without a cited paper, each regulates transcription of AP5S1: ATF3, ESRRA, NR3C1 [ENCODE-proximal]; CEBPA, ETS1, HNF4A, SOX2, STAT1, TFAP2C [PAZAR, DoRothEA confidence D]; CTCF [ENCODE-proximal, HOCOMOCO, JASPAR, PAZAR, DoRothEA confidence C]; MBD1, THAP11 [ReMap, DoRothEA confidence D]